Organism: Veronia pacifica. Proteins placed by automatic annotation (unreviewed entries).

Member: enoyl-[acyl-carrier-protein] reductase (NADH) (EC 1.3.1.9); trans-2-enoyl-CoA reductase (NAD(+)) (EC 1.3.1.44). Genes: fabV (A8L45_07225, A0A1C3EM69)
  a 2,3-saturated acyl-[ACP] + NAD(+) = a (2E)-enoyl-[ACP] + NADH + H(+) [RHEA:10240]
  a 2,3-saturated acyl-CoA + NAD(+) = a (2E)-enoyl-CoA + NADH + H(+) [RHEA:18177]
Member: beta-ketoacyl-[acyl-carrier-protein] synthase III (EC 2.3.1.180). Genes: fabH (A8L45_18580, A0A1C3ECI1), fabH (A8L45_04525, A0A1C3EPK1)
  malonyl-[ACP] + acetyl-CoA + H(+) = 3-oxobutanoyl-[ACP] + CO2 + CoA [RHEA:12080]
Member: 3-hydroxyacyl-[acyl-carrier-protein] dehydratase (EC 4.2.1.59); trans-2-decenoyl-[acyl-carrier-protein] isomerase (EC 5.3.3.14). Genes: fabA (A8L45_19570, A0A1C3EBV4)
  a (3R)-hydroxyacyl-[ACP] = a (2E)-enoyl-[ACP] + H2O [RHEA:13097]
  (3R)-hydroxydecanoyl-[ACP] = (2E)-decenoyl-[ACP] + H2O [RHEA:41860]
  (2E)-decenoyl-[ACP] = (3Z)-decenoyl-[ACP] [RHEA:23568]
Member: 3-oxoacyl-[acyl-carrier-protein] reductase (EC 1.1.1.100). Genes: fabG (A8L45_04535, A0A1C3EPP3)
  a (3R)-hydroxyacyl-[ACP] + NADP(+) = a 3-oxoacyl-[ACP] + NADPH + H(+) [RHEA:17397]
Member: beta-ketoacyl-[acyl-carrier-protein] synthase I (EC 2.3.1.41). Genes: A8L45_16160 (A0A1C3EEJ9)
  a fatty acyl-[ACP] + malonyl-[ACP] + H(+) = a 3-oxoacyl-[ACP] + holo-[ACP] + CO2 [RHEA:22836]
  (3Z)-decenoyl-[ACP] + malonyl-[ACP] + H(+) = 3-oxo-(5Z)-dodecenoyl-[ACP] + holo-[ACP] + CO2 [RHEA:54940]
Member: beta-ketoacyl-[acyl-carrier-protein] synthase I (EC 2.3.1.41); beta-ketoacyl-[acyl-carrier-protein] synthase II (EC 2.3.1.179). Genes: A8L45_04545 (A0A1C3EPL7)
  a fatty acyl-[ACP] + malonyl-[ACP] + H(+) = a 3-oxoacyl-[ACP] + holo-[ACP] + CO2 [RHEA:22836]
  (9Z)-hexadecenoyl-[ACP] + malonyl-[ACP] + H(+) = 3-oxo-(11Z)-octadecenoyl-[ACP] + holo-[ACP] + CO2 [RHEA:55040]
Other members. Genes: A8L45_19260 (A0A1C3EC60), A8L45_06575 (A0A1C3EMC5), A8L45_06560 (A0A1C3EMD1), acpP (A8L45_04540, A0A1C3EPL8)

Pathway: fatty acid biosynthesis (lipid metabolism) in Veronia pacifica.
